Carbohydrate metabolism > starch metabolism > degradation > phosphorylation > glucan, water dikinase (GWD)
Brassica rapa, MapMan bin assignment (PLAZA 5.0)

Identifier: 3.2.3.1.1
Parent bin: Carbohydrate metabolism > starch metabolism > degradation > phosphorylation

Genes assigned to this bin (3):
- BraA01t01516Z
- BraA08t35295Z
- BraA09t41826Z
